Pathway: Propanoate metabolism - Stenotrophomonas geniculata
KEGG pathway sgen00640
Organism: Stenotrophomonas geniculata (Prokaryotes > Bacteria > other Gammaproteobacteria > Stenotrophomonas)
Derived from the reference map by orthology, which does not show that the pathway is active here.
Class: Metabolism > Carbohydrate metabolism

Methylcitrate cycle (module M00982, complete in this genome)
(1) Oxaloacetate + Propanoyl-CoA <=> 2-Methylcitrate. 2-Methylcitrate + CoA <=> Propanoyl-CoA + Oxaloacetate + H2O (R00931, EC 2.3.3.5). Catalysed by 2-methylcitrate synthase: prpC (RKE57_15750).
(2) 2-Methylcitrate => 2-Methyl-trans-aconitate. 2-Methylcitrate <=> 2-Methyl-trans-aconitate + H2O (R11263, EC 4.2.1.117). Catalysed by 2-methylcitrate dehydratase (2-methyl-trans-aconitate forming): acnD (RKE57_15745).
(3) 2-Methyl-trans-aconitate <=> (Z)-But-2-ene-1,2,3-tricarboxylate (R11264, EC 5.3.3.-). Catalysed by 2-methylaconitate isomerase: prpF (RKE57_15730).
- Alternative to steps 2-3: 2-Methylcitrate => (Z)-But-2-ene-1,2,3-tricarboxylate. 2-Methylcitrate <=> (Z)-But-2-ene-1,2,3-tricarboxylate + H2O (R04424, EC 4.2.1.79). Catalysed by 2-methylcitrate dehydratase: RKE57_15725.
(4) (Z)-But-2-ene-1,2,3-tricarboxylate <=> (2S,3R)-3-Hydroxybutane-1,2,3-tricarboxylate. (2S,3R)-3-Hydroxybutane-1,2,3-tricarboxylate <=> (Z)-But-2-ene-1,2,3-tricarboxylate + H2O (R04425, EC 4.2.1.99). Catalysed by aconitate hydratase 2 / 2-methylisocitrate dehydratase: acnB (RKE57_09765); aconitate hydratase A / 2-methylisocitrate dehydratase: acnA (RKE57_09750).
(5) (2S,3R)-3-Hydroxybutane-1,2,3-tricarboxylate <=> Succinate. (2S,3R)-3-Hydroxybutane-1,2,3-tricarboxylate <=> Pyruvate + Succinate (R00409, EC 4.1.3.30). Catalysed by isocitrate/methylisocitrate lyase: aceA (RKE57_00745); methylisocitrate lyase: prpB (RKE57_15755).
(6) Succinate => Fumarate. Quinone + Succinate <=> Hydroquinone + Fumarate (R02164, EC 1.3.5.1). Catalysed by succinate dehydrogenase flavoprotein subunit: sdhA (RKE57_08250); succinate dehydrogenase iron-sulfur subunit: RKE57_08255; succinate dehydrogenase cytochrome b subunit: sdhC (RKE57_08240); succinate dehydrogenase membrane anchor subunit: sdhD (RKE57_08245).
(7) Fumarate => (S)-Malate. (S)-Malate <=> Fumarate + H2O (R01082, EC 4.2.1.2). Catalysed by fumarate hydratase, class I: RKE57_13895; fumarate hydratase, class II: RKE57_13745.
(8) (S)-Malate => Oxaloacetate. (S)-Malate + NAD+ <=> Oxaloacetate + NADH + H+ (R00342, EC 1.1.1.37). Catalysed by malate dehydrogenase: RKE57_03820. Alternatively: (S)-Malate + Quinone <=> Oxaloacetate + Hydroquinone (R00361, EC 1.1.5.4). Catalysed by malate dehydrogenase (quinone): mqo (RKE57_05385).

Further reactions
- Propenoyl-CoA <=> 3-Hydroxypropionyl-CoA. 3-Hydroxypropionyl-CoA <=> Propenoyl-CoA + H2O (R03045, EC 4.2.1.17). Catalysed by 3-hydroxyacyl-CoA dehydrogenase / enoyl-CoA hydratase / 3-hydroxybutyryl-CoA epimerase: RKE57_15530.
- 3-Oxopropanoate => Acetyl-CoA. 3-Oxopropanoate + CoA + NAD+ <=> Acetyl-CoA + CO2 + NADH + H+ (R00705, EC 1.2.1.18, 1.2.1.27). Catalysed by malonate-semialdehyde dehydrogenase (acetylating) / methylmalonate-semialdehyde dehydrogenase: RKE57_00885.
- 3-Oxopropanoate => Acetyl-CoA. 3-Oxopropanoate + CoA + NADP+ <=> Acetyl-CoA + CO2 + NADPH + H+ (R00706, EC 1.2.1.18). Catalysed by malonate-semialdehyde dehydrogenase (acetylating) / methylmalonate-semialdehyde dehydrogenase: RKE57_00885.
- Propanoyl-CoA <=> Propionyladenylate. Propionyladenylate + CoA <=> AMP + Propanoyl-CoA (R00926, EC 6.2.1.1, 6.2.1.17). Catalysed by acetyl-CoA synthetase: acs (RKE57_20730); propionyl-CoA synthetase: prpE (RKE57_03830).
- Propionyladenylate <=> Propanoate. ATP + Propanoate <=> Diphosphate + Propionyladenylate (R01354, EC 6.2.1.1, 6.2.1.17). Catalysed by acetyl-CoA synthetase: acs; propionyl-CoA synthetase: prpE.
- Thiamin diphosphate + 2-Oxobutanoate => 2-(alpha-Hydroxypropyl)thiamine diphosphate. 2-Oxobutanoate + Thiamin diphosphate <=> 2-(alpha-Hydroxypropyl)thiamine diphosphate + CO2 (R10996, EC 1.2.4.4). Catalysed by 2-oxoisovalerate dehydrogenase E1 component subunit alpha: pdhA (RKE57_19435); 2-oxoisovalerate dehydrogenase E1 component subunit beta: RKE57_19440; 2-oxoisovalerate dehydrogenase E1 component: RKE57_13815.
- 2-(alpha-Hydroxypropyl)thiamine diphosphate + Enzyme N6-(lipoyl)lysine <=> Enzyme N6-(S-propyldihydrolipoyl)lysine + Thiamin diphosphate (R10997, EC 1.2.4.4). Catalysed by 2-oxoisovalerate dehydrogenase E1 component subunit alpha: pdhA; 2-oxoisovalerate dehydrogenase E1 component subunit beta: RKE57_19440; 2-oxoisovalerate dehydrogenase E1 component: RKE57_13815.
- Enzyme N6-(S-propyldihydrolipoyl)lysine => Enzyme N6-(dihydrolipoyl)lysine + Propanoyl-CoA. Propanoyl-CoA + Enzyme N6-(dihydrolipoyl)lysine <=> CoA + Enzyme N6-(S-propyldihydrolipoyl)lysine (R10998, EC 2.3.1.168). Catalysed by 2-oxoisovalerate dehydrogenase E2 component (dihydrolipoyl transacylase): RKE57_19450.
- Enzyme N6-(dihydrolipoyl)lysine => Enzyme N6-(lipoyl)lysine. Enzyme N6-(dihydrolipoyl)lysine + NAD+ <=> Enzyme N6-(lipoyl)lysine + NADH + H+ (R07618, EC 1.8.1.4). Catalysed by dihydrolipoyl dehydrogenase: RKE57_05905, lpdA (RKE57_13775), lpdA (RKE57_18340).
- Propenoyl-CoA => Propanoyl-CoA. Propanoyl-CoA + NADP+ <=> Propenoyl-CoA + NADPH + H+ (R00919, EC 1.3.1.-). Catalysed by acrylyl-CoA reductase (NADPH): RKE57_13180, RKE57_15690.
- 3-Oxopropanoate <=> beta-Alanine. L-Alanine + 3-Oxopropanoate <=> Pyruvate + beta-Alanine (R00907, EC 2.6.1.18). Catalysed by beta-alanine--pyruvate transaminase: RKE57_07105.
- beta-Alanine <=> 3-Oxopropanoate. beta-Alanine + 2-Oxoglutarate <=> 3-Oxopropanoate + L-Glutamate (R00908, EC 2.6.1.19). Catalysed by 4-aminobutyrate aminotransferase / (S)-3-amino-2-methylpropionate transaminase / 5-aminovalerate transaminase: RKE57_06325.
- Acetyl-CoA => Malonyl-CoA. ATP + Acetyl-CoA + HCO3- <=> ADP + Orthophosphate + Malonyl-CoA (R00742, EC 6.4.1.2). Catalysed by acetyl-CoA carboxylase, biotin carboxylase subunit: accC (RKE57_18945); acetyl-CoA carboxylase carboxyl transferase subunit alpha: RKE57_06680; acetyl-CoA carboxylase carboxyl transferase subunit beta: accD (RKE57_14850); acetyl-CoA carboxylase biotin carboxyl carrier protein: accB (RKE57_18940).
- (S)-Methylmalonate semialdehyde => Propanoyl-CoA. (S)-Methylmalonate semialdehyde + CoA + NAD+ <=> Propanoyl-CoA + CO2 + NADH + H+ (R00935, EC 1.2.1.27). Catalysed by malonate-semialdehyde dehydrogenase (acetylating) / methylmalonate-semialdehyde dehydrogenase: RKE57_00885.
- Succinate <=> Succinyl-CoA. ATP + Succinate + CoA <=> ADP + Orthophosphate + Succinyl-CoA (R00405, EC 6.2.1.5). Catalysed by succinyl-CoA synthetase alpha subunit: sucD (RKE57_16505); succinyl-CoA synthetase beta subunit: sucC (RKE57_16510).

Modules complete in this genome
- Methylcitrate cycle (M00982)
